Aromatic Acid Breakdown in Tatumella saanichensis NML 06 3099
Subsystem of EMBL GEMs Tatumella saanichensis NML 06 3099, a genome-scale metabolic model of Tatumella saanichensis NML 06 3099. It holds 3 reactions and 5 genes.
The model file names no subsystems; reactions are grouped by the subsystem or pathway that their identifiers have in BiGG, VMH, KEGG or MetaCyc, so a group may be only a fragment of its pathway.

reaction | equation | compartment | EC | gene rule | PMID
HPA permease | H+ [periplasm] + 3 Hydroxyphenylacetic acid [periplasm] -> H+ [cytosol] + 3 Hydroxyphenylacetic acid [cytosol] | several | - | WP_029686441.1 | -
HPA monooxygenase | H+ + NADH + O2 + 3 Hydroxyphenylacetic acid -> H2O + NAD+ + 3-4-Dihydroxyphenylacetate | cytosol | 1.14.14.9 | - | -
Phenylacetic acid transport via outer membrane porin | Phenylacetic acid [extracellular space] <-> Phenylacetic acid [periplasm] | several | - | WP_029684703.1 or WP_029684992.1 or WP_029685942.1 or WP_029686684.1 | -